L-serine biosynthesis in Marinomonas hwangdonensis

Class: Amino-acid biosynthesis. Proteins placed by automatic annotation (unreviewed entries).

Sub-pathway: L-serine from 3-phospho-D-glycerate
Step 1 of 3: phosphoglycerate dehydrogenase (EC 1.1.1.95); 2-oxoglutarate reductase (EC 1.1.1.399). Genes: EBI00_07950 (A0A3M8Q6T9)
  (2R)-3-phosphoglycerate + NAD(+) = 3-phosphooxypyruvate + NADH + H(+) [RHEA:12641]
  (R)-2-hydroxyglutarate + NAD(+) = 2-oxoglutarate + NADH + H(+) [RHEA:49612]
Step 2 of 3: phosphoserine transaminase (EC 2.6.1.52). Genes: serC (EBI00_08425, A0A3M8Q4C0)
  O-phospho-L-serine + 2-oxoglutarate = 3-phosphooxypyruvate + L-glutamate [RHEA:14329]
  4-(phosphooxy)-L-threonine + 2-oxoglutarate = (R)-3-hydroxy-2-oxo-4-phosphooxybutanoate + L-glutamate [RHEA:16573]
Step 3 of 3: phosphoserine phosphatase (EC 3.1.3.3). Genes: serB (EBI00_13215, A0A3M8PZL3)
  O-phospho-L-serine + H2O = L-serine + phosphate [RHEA:21208]
  O-phospho-D-serine + H2O = D-serine + phosphate [RHEA:24873]
